Organism: Pseudomonas helleri. Proteins placed by automatic annotation (unreviewed entries).

Member: 3-deoxy-8-phosphooctulonate synthase (EC 2.5.1.55). Genes: kdsA (GHO30_22505, A0A0J6JJN4)
  D-arabinose 5-phosphate + phosphoenolpyruvate + H2O = 3-deoxy-alpha-D-manno-2-octulosonate-8-phosphate + phosphate [RHEA:14053]
Member: UDP-glucuronic acid oxidase (UDP-4-keto-hexauronic acid decarboxylating) (EC 1.1.1.305); UDP-4-amino-4-deoxy-L-arabinose formyltransferase (EC 2.1.2.13). Genes: arnA (GHO30_06860, A0A0J6J1M0)
  UDP-alpha-D-glucuronate + NAD(+) = UDP-beta-L-threo-pentopyranos-4-ulose + CO2 + NADH [RHEA:24702]
  UDP-4-amino-4-deoxy-beta-L-arabinose + (6R)-10-formyltetrahydrofolate = UDP-4-deoxy-4-formamido-beta-L-arabinose + (6S)-5,6,7,8-tetrahydrofolate + H(+) [RHEA:24706]
Member: undecaprenyl-phosphate 4-deoxy-4-formamido-L-arabinose transferase (EC 2.4.2.53). Genes: arnC (GHO30_06855, A0A6A7ZBZ6)
  UDP-4-deoxy-4-formamido-beta-L-arabinose + di-trans,octa-cis-undecaprenyl phosphate = 4-deoxy-4-formamido-alpha-L-arabinopyranosyl di-trans,octa-cis-undecaprenyl phosphate + UDP [RHEA:27722]
Member: 4-deoxy-4-formamido-L-arabinose-phosphoundecaprenol deformylase (EC 3.5.1.n3). Genes: arnD (GHO30_06865, A0A6A7ZH01)
  4-deoxy-4-formamido-alpha-L-arabinopyranosyl di-trans,octa-cis-undecaprenyl phosphate + H2O = 4-amino-4-deoxy-alpha-L-arabinopyranosyl di-trans,octa-cis-undecaprenyl phosphate + formate [RHEA:27734]
Member: Kdo2-lipid IVA acyltransferase (EC 2.3.1.241). Genes: lpxL (GHO30_15135, A0A6A7ZC74)
  an alpha-Kdo-(2->4)-alpha-Kdo-(2->6)-lipid IVA + a fatty acyl-[ACP] = an alpha-Kdo-(2->4)-alpha-Kdo-(2->6)-(acyl)-lipid IVA + holo-[ACP] [RHEA:69396]
Other members. Genes: arnE (GHO30_06875, A0A0J6I827), arnF (GHO30_06880, A0A6A7ZET6)

Pathway: lipopolysaccharide biosynthesis (bacterial outer membrane biogenesis) in Pseudomonas helleri.
